Organism: Arthrobacter globiformis NBRC 12137. Proteins placed by automatic annotation (unreviewed entries).

Other members. Genes: lspA (ARGLB_051_01090, H0QM77)

Pathway: lipoprotein biosynthesis (signal peptide cleavage) (protein modification) in Arthrobacter globiformis NBRC 12137.
